Organism: Mycobacterium shimoidei. Proteins placed by automatic annotation (unreviewed entries).

Sub-pathway: pyridoxal 5'-phosphate from pyridoxine 5'-phosphate
Step 1 of 1: pyridoxal 5'-phosphate synthase (EC 1.4.3.5). Genes: pdxH (MSP7336_02035, A0A1E3TGA9)
  pyridoxine 5'-phosphate + O2 = pyridoxal 5'-phosphate + H2O2 [RHEA:15149]
  pyridoxamine 5'-phosphate + O2 + H2O = pyridoxal 5'-phosphate + H2O2 + NH4(+) [RHEA:15817]

Pathway: pyridoxal 5'-phosphate salvage (cofactor metabolism) in Mycobacterium shimoidei.
